Pathway: Cell cycle - Caulobacter - Pseudoblastomonas flavescens
KEGG pathway aflv04112
Organism: Pseudoblastomonas flavescens (Prokaryotes > Bacteria > Alphaproteobacteria > Pseudoblastomonas)
Genes are placed on KEGG's reference pathway by orthology. The organism may not use every step.
Class: Cellular Processes > Cell growth and death

Interactions and regulation (reference wiring, genes placed by orthology):
* dnaA induces expression of QQW98_06995 [dnaB].
* lon inhibits QQW98_00505 [ccrM].
* The complex of QQW98_08100 [clpP] + clpX inhibits QQW98_04055 [ctrA].
* The complex of QQW98_08100 [clpP] + clpX inhibits QQW98_10310 [cpdR].
* QQW98_04055 [ctrA] induces expression of QQW98_04180 [divK], QQW98_02170 [ftsQ], ftsZ, ftsA, QQW98_02195 [ftsW], murG, QQW98_00505 [ccrM] and QQW98_10725 [flp]/QQW98_13015 [flp]/QQW98_13020 [flp].
* QQW98_04180 [divK] inhibits QQW98_10235 [cckA].
* QQW98_10235 [cckA] activates QQW98_02720 [chpT] by phosphorylation.
* QQW98_02720 [chpT] activates QQW98_04055 [ctrA] by phosphorylation.
* QQW98_02720 [chpT] inhibits QQW98_10310 [cpdR] by phosphorylation.

Genes:
* lon (QQW98_13560): endopeptidase La [K01338; EC 3.4.21.53]
* QQW98_08100: ATP-dependent Clp protease proteolytic subunit [K01358; EC 3.4.21.92]
* dnaA (QQW98_07150): chromosomal replication initiator protein DnaA [K02313]
* QQW98_06995: replicative DNA helicase [K02314; EC 5.6.2.3]
* murG (QQW98_02190): undecaprenyldiphospho-muramoylpentapeptide beta-N-acetylglucosaminyltransferase [K02563; EC 2.4.1.227]
* QQW98_10725: Flp family type IVb pilin [K02651]
* QQW98_13015: Flp family type IVb pilin [K02651]
* QQW98_13020: Flp family type IVb pilin [K02651]
* ftsZ (QQW98_02160): cell division protein FtsZ [K03531]
* clpX (QQW98_08105): ATP-dependent Clp protease ATP-binding subunit ClpX [K03544]
* QQW98_02195: putative peptidoglycan glycosyltransferase FtsW [K03588; EC 2.4.99.28]
* QQW98_02170: cell division protein FtsQ/DivIB [K03589]
* ftsA (QQW98_02165): cell division protein FtsA [K03590]
* QQW98_04180: response regulator [K11443]
* rseP (QQW98_13470): RIP metalloprotease RseP [K11749; EC 3.4.24.-]
* QQW98_00505: site-specific DNA-methyltransferase [K13581; EC 2.1.1.72]
* QQW98_04055: response regulator transcription factor [K13584]
* QQW98_10235: response regulator [K13587; EC 2.7.13.3]
* QQW98_02720: histidine phosphotransferase family protein [K13588]
* QQW98_10310: response regulator [K13589]
